L-proline degradation into L-glutamate in Chitinasiproducens palmae

Class: Amino-acid degradation. Proteins placed by automatic annotation (unreviewed entries).

Sub-pathway: L-glutamate from L-proline
Step 2 of 2: L-glutamate gamma-semialdehyde dehydrogenase (EC 1.2.1.88). Genes: SAMN05216551_11336 (A0A1H2PU61)
  L-glutamate 5-semialdehyde + NAD(+) + H2O = L-glutamate + NADH + 2 H(+) [RHEA:30235]
Step 2 of 2: L-glutamate gamma-semialdehyde dehydrogenase (EC 1.2.1.88); proline dehydrogenase (EC 1.5.5.2). Genes: SAMN05216551_105172 (A0A1H2PP67)
  L-glutamate 5-semialdehyde + NAD(+) + H2O = L-glutamate + NADH + 2 H(+) [RHEA:30235]
  L-proline + a quinone = (S)-1-pyrroline-5-carboxylate + a quinol + H(+) [RHEA:23784]
